Lathosterolosis
Mus musculus, Rat Genome Database disease ontology annotations

Identifier: DOID:9001858
Synonyms: 3-beta-hydroxysteroid-delta(5)-desaturase deficiency; Deficiency of 3-beta-hydroxysteroid-delta(5)-desaturase; SC5D deficiency; SC5D-RELATED CONDITION; Sterol C5-Desaturase Deficiency
Parent terms: is a steroid inherited metabolic disorder
Evidence codes: ISO sequence orthology

Genes annotated directly (2):
- Hc (hemolytic complement): ISO from ClinVar PMID:19414197
- Sc5d (sterol-C5-desaturase): ISO from OMIM; ISO from CTD PMID:12189593; ISO from ClinVar PMID:24142275
